Glycolysis / Gluconeogenesis - Candidatus Dehalogenimonas loeffleri
KEGG pathway dlf00010
Organism: Candidatus Dehalogenimonas loeffleri (Prokaryotes > Bacteria > Chloroflexota > Dehalogenimonas)
Projected from a reference pathway through KEGG orthologs, so not all of it need apply to this organism.
Only part of this genome's gene assignments is listed here.
Class: Metabolism > Carbohydrate metabolism

Glycolysis, core module involving three-carbon compounds (module M00002, complete in this genome)
1) Glycerone phosphate <=> D-Glyceraldehyde 3-phosphate. D-Glyceraldehyde 3-phosphate <=> Glycerone phosphate (R01015, EC 5.3.1.1). Catalysed by triosephosphate isomerase (TIM): tpiA (V8247_08235).
2) D-Glyceraldehyde 3-phosphate <=> 3-Phospho-D-glyceroyl phosphate. D-Glyceraldehyde 3-phosphate + Orthophosphate + NAD+ <=> 3-Phospho-D-glyceroyl phosphate + NADH + H+ (R01061, EC 1.2.1.12). Catalysed by glyceraldehyde 3-phosphate dehydrogenase (phosphorylating): gap (V8247_00175).
3) 3-Phospho-D-glyceroyl phosphate <=> 3-Phospho-D-glycerate. Reaction R01512.
4) 3-Phospho-D-glycerate <=> 2-Phospho-D-glycerate. Reaction R01518.
5) 2-Phospho-D-glycerate <=> Phosphoenolpyruvate. 2-Phospho-D-glycerate <=> Phosphoenolpyruvate + H2O (R00658, EC 4.2.1.11). Catalysed by enolase 1/2/3: eno (V8247_00165).
6) Phosphoenolpyruvate => Pyruvate. ATP + Pyruvate <=> ADP + Phosphoenolpyruvate (R00200, EC 2.7.1.40). Catalysed by pyruvate kinase: pyk (V8247_00590).

Glycolysis (Embden-Meyerhof pathway), glucose => pyruvate (module M00001, partly present)
1) alpha-D-Glucose => alpha-D-Glucose 6-phosphate. ATP + alpha-D-Glucose <=> ADP + alpha-D-Glucose 6-phosphate (R01786, EC 2.7.1.2). Catalysed by glucokinase: V8247_03375.
2) alpha-D-Glucose 6-phosphate <=> D-Fructose 6-phosphate (R13199, EC 5.3.1.9). Catalysed by glucose/mannose-6-phosphate isomerase: V8247_01460.
3) D-Fructose 6-phosphate => D-Fructose 1,6-bisphosphate. Reaction R00756 or R05805.
4) D-Fructose 1,6-bisphosphate <=> Glycerone phosphate + D-Glyceraldehyde 3-phosphate (R01068, EC 4.1.2.13). Catalysed by fructose 1,6-bisphosphate aldolase/phosphatase: fbp (V8247_01120).
5) Glycerone phosphate <=> D-Glyceraldehyde 3-phosphate. Reaction R01015 (tpiA), as in step 1 of module M00002.
6) D-Glyceraldehyde 3-phosphate <=> 3-Phospho-D-glyceroyl phosphate. Reaction R01061 (gap), as in step 2 of module M00002.
7) 3-Phospho-D-glyceroyl phosphate <=> 3-Phospho-D-glycerate. Reaction R01512.
8) 3-Phospho-D-glycerate <=> 2-Phospho-D-glycerate. Reaction R01518.
9) 2-Phospho-D-glycerate <=> Phosphoenolpyruvate. Reaction R00658 (eno), as in step 5 of module M00002.
10) Phosphoenolpyruvate => Pyruvate. Reaction R00200 (pyk), as in step 6 of module M00002.

Further reactions
- D-Fructose 1,6-bisphosphate => D-Fructose 6-phosphate. D-Fructose 1,6-bisphosphate + H2O <=> D-Fructose 6-phosphate + Orthophosphate (R00762, EC 3.1.3.11). Catalysed by fructose 1,6-bisphosphate aldolase/phosphatase: fbp.
- Pyruvate <=> Acetyl-CoA. 2 Reduced ferredoxin + Acetyl-CoA + CO2 + 2 H+ <=> 2 Oxidized ferredoxin + Pyruvate + CoA (R01196, EC 1.2.7.1, 1.2.7.11). Catalysed by pyruvate ferredoxin oxidoreductase beta subunit: porB (V8247_08875); 2-oxoglutarate/2-oxoacid ferredoxin oxidoreductase subunit alpha: V8247_06240.
- beta-D-Glucose => beta-D-Glucose 6-phosphate. ATP + beta-D-Glucose <=> ADP + beta-D-Glucose 6-phosphate (R01600, EC 2.7.1.2). Catalysed by glucokinase: V8247_03375.
- alpha-D-Glucose 6-phosphate <=> beta-D-Glucose 6-phosphate (R02739, EC 5.3.1.9). Catalysed by glucose/mannose-6-phosphate isomerase: V8247_01460.
- alpha-D-Glucose 6-phosphate <=> beta-D-Fructose 6-phosphate (R02740, EC 5.3.1.9). Catalysed by glucose/mannose-6-phosphate isomerase: V8247_01460.
- Acetate => Acetyl-CoA. ATP + Acetate + CoA <=> AMP + Diphosphate + Acetyl-CoA (R00235, EC 6.2.1.1). Catalysed by acetyl-CoA synthetase: acs (V8247_01105).

Modules complete in this genome
- Glycolysis, core module involving three-carbon compounds (M00002)
